Fatty acid beta-oxidation in Dyella choica

Class: Lipid metabolism. Proteins placed by automatic annotation (unreviewed entries).

Member: long-chain-acyl-CoA dehydrogenase (EC 1.3.8.8); medium-chain acyl-CoA dehydrogenase (EC 1.3.8.7). Genes: EKH80_15835 (A0A3S0RJA1)
  a long-chain 2,3-saturated fatty acyl-CoA + oxidized [electron-transfer flavoprotein] + H(+) = a long-chain (2E)-enoyl-CoA + reduced [electron-transfer flavoprotein] [RHEA:17721]
  a medium-chain 2,3-saturated fatty acyl-CoA + oxidized [electron-transfer flavoprotein] + H(+) = a medium-chain (2E)-enoyl-CoA + reduced [electron-transfer flavoprotein] [RHEA:14477]
Member: 3-hydroxyacyl-CoA dehydrogenase (EC 1.1.1.35). Genes: EKH80_21300 (A0A432M0B4), EKH80_00275 (A0A432MAB8)
  a (3S)-3-hydroxyacyl-CoA + NAD(+) = a 3-oxoacyl-CoA + NADH + H(+) [RHEA:22432]
